A KEGG organism pathway
Organism: Acinetobacter corruptisaponis (Prokaryotes > Bacteria > other Gammaproteobacteria > Acinetobacter)
Derived from the reference map by orthology, which does not show that the pathway is active here.
Only part of this genome's gene assignments is listed here.

Reaction sequence 1
Step 1: Phosphoenolpyruvate + CO2 => Oxaloacetate. Orthophosphate + Oxaloacetate <=> H2O + Phosphoenolpyruvate + CO2 (R00345, EC 4.1.1.31). Catalysed by phosphoenolpyruvate carboxylase: ppc (QLH32_11130).
Step 2: Oxaloacetate => (S)-Malate. (S)-Malate + NAD+ <=> Oxaloacetate + NADH + H+ (R00342, EC 1.1.1.37). Catalysed by malate dehydrogenase: QLH32_08280.

Reaction sequence 2 (genes listed for only part of it)
Step 1: CO2 + D-Ribulose 1,5-bisphosphate => 3-Phospho-D-glycerate. Reaction R00024.
Step 2: 3-Phospho-D-glycerate => 3-Phospho-D-glyceroyl phosphate. Reaction R01512.
Step 3: 3-Phospho-D-glyceroyl phosphate => D-Glyceraldehyde 3-phosphate. Reaction R01061 or R01063.
Step 4: D-Glyceraldehyde 3-phosphate <=> Glycerone phosphate (R01015, EC 5.3.1.1). Catalysed by triosephosphate isomerase (TIM): tpiA (QLH32_09195).
Step 5: D-Glyceraldehyde 3-phosphate + Glycerone phosphate => D-Fructose 1,6-bisphosphate. D-Fructose 1,6-bisphosphate <=> Glycerone phosphate + D-Glyceraldehyde 3-phosphate (R01068, EC 4.1.2.13). Catalysed by fructose-bisphosphate aldolase, class II: fba (QLH32_02920).
Step 6: D-Fructose 1,6-bisphosphate => D-Fructose 6-phosphate. Reaction R00762.
Step 7: D-Fructose 6-phosphate + D-Glyceraldehyde 3-phosphate <=> D-Erythrose 4-phosphate + D-Xylulose 5-phosphate (R01067, EC 2.2.1.1). Catalysed by transketolase: tkt (QLH32_02580).
Step 8: D-Erythrose 4-phosphate + Glycerone phosphate => Sedoheptulose 1,7-bisphosphate. Sedoheptulose 1,7-bisphosphate <=> Glycerone phosphate + D-Erythrose 4-phosphate (R01829, EC 4.1.2.13). Catalysed by fructose-bisphosphate aldolase, class II: fba.
Step 9: From the product of step 7: D-Erythrose 4-phosphate + D-Fructose 6-phosphate => Sedoheptulose 7-phosphate + D-Glyceraldehyde 3-phosphate. Sedoheptulose 7-phosphate + D-Glyceraldehyde 3-phosphate <=> D-Erythrose 4-phosphate + D-Fructose 6-phosphate (R08575, EC 2.2.1.2). Catalysed by transaldolase: tal (QLH32_03500).
Step 10: From the product of step 8: Sedoheptulose 1,7-bisphosphate => Sedoheptulose 7-phosphate. Reaction R01845.
Step 11: Sedoheptulose 7-phosphate + D-Glyceraldehyde 3-phosphate <=> D-Ribose 5-phosphate + D-Xylulose 5-phosphate (R01641, EC 2.2.1.1). Catalysed by transketolase: tkt.
Step 12: D-Ribose 5-phosphate <=> D-Ribulose 5-phosphate (R01056, EC 5.3.1.6). Catalysed by ribose 5-phosphate isomerase A: rpiA (QLH32_01170).
Step 13: From the product of step 11: D-Xylulose 5-phosphate => D-Ribulose 5-phosphate. D-Ribulose 5-phosphate <=> D-Xylulose 5-phosphate (R01529, EC 5.1.3.1). Catalysed by ribulose-phosphate 3-epimerase: rpe (QLH32_14475).
Step 14: D-Ribulose 5-phosphate => D-Ribulose 1,5-bisphosphate. Reaction R01523.

This pathway is Carbon fixation in photosynthetic organisms - Acinetobacter corruptisaponis.
KEGG pathway acot00710
Class: Metabolism > Energy metabolism

Modules complete in this genome
- CAM (Crassulacean acid metabolism), dark (M00168)
